One subsystem of EMBL GEMs Labrenzia suaedae DSM 22153, a genome-scale metabolic model of Labrenzia suaedae DSM 22153: 33 reactions and 32 genes.
The model file names no subsystems; reactions are grouped by the subsystem or pathway that their identifiers have in BiGG, VMH, KEGG or MetaCyc, so a group may be only a fragment of its pathway.

- N2-Acetyl-L-ornithine + H2O => Acetate + Ornithine in the cytosol. Acetylornithine deacetylase (EC 3.5.1.16), encoded by WP_073010939.1 or WP_073013493.1 or WP_073014046.1.
- Carbamoyl phosphate + Ornithine <=> L-Citrulline + H+ + Phosphate in the cytosol. Ornithine carbamoyltransferase (EC 2.1.3.3), encoded by WP_073009057.1.
- L-Aspartate + ATP + L-Citrulline => AMP + N(omega)-(L-Arginino)succinate + H+ + Diphosphate in the cytosol. Argininosuccinate synthase (EC 6.3.4.5), encoded by WP_073013224.1 or WP_073014560.1.
- N(omega)-(L-Arginino)succinate <=> L-Arginine + Fumarate in the cytosol. Argininosuccinate lyase (EC 4.3.2.1), encoded by WP_073014638.1.
- L-Arginine + H+ => Agmatine + CO2 in the cytosol. Arginine decarboxylase (EC 4.1.1.19), encoded by WP_073014237.1.
- Agmatine + H2O => Putrescine + Urea in the cytosol. Agmatinase (EC 3.5.3.11), encoded by WP_073011184.1.
- 2-Oxoglutarate + Putrescine => 4-Aminobutanal + L-Glutamate in the cytosol. Putrescine Transaminase (EC 2.6.1.82), no gene assigned.
- 4-Aminobutanal + H2O + NAD+ => 4-Aminobutanoate + 2 H+ + NADH in the cytosol. Aminobutyraldehyde dehydrogenase (EC 1.2.1.3), encoded by WP_073015153.1.
- 4-Aminobutanoate + 2-Oxoglutarate => L-Glutamate + Succinic semialdehyde in the cytosol. 4-aminobutyrate transaminase (EC 2.6.1.19), encoded by WP_073009055.1.
- Acetyl-CoA + L-Glutamate => N-Acetyl-L-glutamate + CoA + H+ in the cytosol. N-acetylglutamate synthase (EC 2.3.1.1), encoded by WP_073014841.1.
- N-Acetyl-L-glutamate + ATP => N-Acetyl-L-glutamyl 5-phosphate + ADP in the cytosol. Acetylglutamate kinase (EC 2.7.2.8), encoded by WP_073008234.1.
- N-Acetyl-L-glutamate 5-semialdehyde + NADP+ + Phosphate <=> N-Acetyl-L-glutamyl 5-phosphate + H+ + NADPH in the cytosol. N-acetyl-g-glutamyl-phosphate reductase (EC 1.2.1.38), encoded by WP_073014701.1.
- N2-Acetyl-L-ornithine + 2-Oxoglutarate <=> N-Acetyl-L-glutamate 5-semialdehyde + L-Glutamate in the cytosol. Acetylornithine transaminase (EC 2.6.1.11), encoded by WP_073009055.1.
- N-Acetyl-L-glutamate 5-semialdehyde + H2O => Acetate + L-Glutamate 5-semialdehyde in the cytosol. N-acetylornithine deacetylase, encoded by WP_073010939.1 or WP_073013493.1 or WP_073014046.1.
- L-Glutamate 5-semialdehyde => 1-Pyrroline-5-carboxylate + H+ + H2O in the cytosol. L-glutamate 5-semialdehyde dehydratase (spontaneous), spontaneous (no gene).
- 1-Pyrroline-5-carboxylate + 2 H2O + NAD+ => L-Glutamate + H+ + NADH in the cytosol. 1-pyrroline-5-carboxylate dehydrogenase (EC 1.5.1.12), encoded by WP_073013385.1.
- ATP + L-Glutamate => ADP + L-Glutamate 5-phosphate in the cytosol. Glutamate 5-kinase (EC 2.7.2.11), encoded by WP_073007836.1.
- L-Glutamate 5-phosphate + H+ + NADPH => L-Glutamate 5-semialdehyde + NADP+ + Phosphate in the cytosol. Glutamate-5-semialdehyde dehydrogenase (EC 1.2.1.41), encoded by WP_073007837.1.
- L-Glutamate + 2-keto-4-methylthiobutyrate => 2-Oxoglutarate + L-Methionine in the cytosol. 2-keto-4-methylthiobutyrate transamination (EC 2.6.1.5, 2.6.1.57), encoded by WP_073014050.1.
- 2-Oxoglutarate + Ornithine => L-Glutamate + L-Glutamate 5-semialdehyde in the cytosol. Ornithine transaminase (EC 2.6.1.13), encoded by WP_073009055.1.
- 1-Pyrroline-5-carboxylate + 2 H+ + NADPH => NADP+ + L-Proline in the cytosol. Pyrroline-5-carboxylate reductase (EC 1.5.1.2), encoded by WP_073013120.1.
- FAD + L-Proline => 1-Pyrroline-5-carboxylate + FADH2 + H+ in the cytosol. Proline dehydrogenase (EC 1.5.99.8), encoded by WP_073013385.1.
- 1-Pyrroline-5-carboxylate + 2 H+ + NADH => NAD+ + L-Proline in the cytosol. Pyrroline-5-carboxylate reductase(nadh) (EC 1.5.99.8), encoded by WP_073013120.1.
- H2O + NAD+ + Succinic semialdehyde => 2 H+ + NADH + Succinate in the cytosol. Succinate-semialdehyde dehydrogenase (NAD) (EC 1.2.1.24), encoded by WP_073008356.1 or WP_073015335.1.
- H2O + NADP+ + Succinic semialdehyde => 2 H+ + NADPH + Succinate in the cytosol. Succinate-semialdehyde dehydrogenase (NADP) (EC 1.2.1.79), encoded by WP_073008356.1 or WP_073015335.1.
- Ornithine => Ammonium + L-Proline in the cytosol. Ornithine cyclodeaminase (EC 4.3.1.12), encoded by WP_073014516.1 or WP_073015420.1.
- H+ + Ornithine => CO2 + Putrescine in the cytosol. Ornithine Decarboxylase (EC 4.1.1.17), encoded by WP_073009604.1.
- H2O + L-Prolinylglycine => Glycine + L-Proline in the cytosol. Aminopeptidase (pro-gly), encoded by WP_073009924.1 or WP_073014261.1 or WP_084081659.1.
- 2 ATP + L-Glutamine + H2O + Bicarbonate => 2 ADP + Carbamoyl phosphate + L-Glutamate + 2 H+ + Phosphate in the cytosol. Carbamoyl-phosphate synthase (glutamine-hydrolysing) (EC 6.3.5.5), encoded by WP_073013027.1 or WP_073013037.1 or (WP_073013027.1 and WP_073013037.1).
- 5-Methylthio-D-ribose + ATP => ADP + H+ + 5-Methylthio-5-deoxy-D-ribose 1-phosphate in the cytosol. 5-methylthioribose kinase (EC 2.7.1.100), encoded by WP_073014233.1.
- 5-Methylthio-5-deoxy-D-ribose 1-phosphate <=> 5-Methylthio-5-deoxy-D-ribulose 1-phosphate in the cytosol. 5-methylthioribose-1-phosphate isomerase (EC 5.3.1.23), encoded by WP_073013211.1 or WP_073014233.1 or WP_073014234.1.
- 5-Methylthio-5-deoxy-D-ribulose 1-phosphate => H2O + 2,3-diketo-5-methylthio-1-phosphopentane in the cytosol. 5-Methylthio-5-deoxy-D-ribulose 1-phosphate dehydratase (EC 4.2.1.109), no gene assigned.
- 3 H2O + 2,3-diketo-5-methylthio-1-phosphopentane => Formate + 6 H+ + Phosphate + 2-keto-4-methylthiobutyrate in the cytosol. 2 3 diketo 5 methylthio 1 phosphopentane degradation reaction, no gene assigned.

Genes: WP_073009055.1, WP_073015153.1, WP_073008234.1, WP_073014841.1, WP_073010939.1, WP_073013493.1, WP_073014046.1, WP_073011184.1, WP_073014701.1, WP_073009924.1, WP_073014261.1, WP_084081659.1, WP_073014237.1, WP_073014638.1, WP_073013224.1, WP_073014560.1, WP_073013027.1, WP_073013037.1, WP_073007837.1, WP_073007836.1, WP_073013211.1, WP_073014233.1, WP_073014234.1, WP_073009057.1, WP_073014516.1, WP_073015420.1, WP_073009604.1, WP_073013385.1, WP_073013120.1, WP_073008356.1, WP_073015335.1, WP_073014050.1

Subsystem: Arginine and proline metabolism